MapMan bin: DNA damage response > homologous recombination repair (HR) > BRCC DNA-damage response complex > component RAD51
Species: Oryza sativa ssp. japonica
Database: MapMan bin assignment (PLAZA 5.0)
Identifier: 14.3.2.4
Parent bin: DNA damage response > homologous recombination repair (HR) > BRCC DNA-damage response complex

Genes assigned to this bin (2):
- LOC4352257 (DNA repair protein RAD51 homolog B)
- LOC4350923 (DNA repair protein RAD51 homolog A)
